# Amino acid metabolism > biosynthesis > glutamate family > glutamate-derived amino acids > proline > main pathway > pyrroline-5-carboxylate synthetase

Organism: Citrus clementina
Source: MapMan bin assignment (PLAZA 5.0)

Genes assigned to this bin (2):
- LOC18044634 (delta-1-pyrroline-5-carboxylate synthase)
- LOC18038188 (delta-1-pyrroline-5-carboxylate synthase)

Identifier: 4.1.1.1.4.1.1
Parent bin: Amino acid metabolism > biosynthesis > glutamate family > glutamate-derived amino acids > proline > main pathway
